Glycerol degradation via glycerol kinase pathway in Entamoeba histolytica

Class: Polyol metabolism. Proteins placed by automatic annotation (unreviewed entries).

Other members. Genes: CL6EHI_164850 (A0A5K1V6Z1)
